One subsystem of KBase model GCF_000251105.1, a genome-scale metabolic model of Methanocella conradii HZ254: 4 reactions and 2 genes.
The model file names no subsystems; reactions are grouped by the subsystem or pathway that their identifiers have in BiGG, VMH, KEGG or MetaCyc, so a group may be only a fragment of its pathway.

1. hydrogenase (ubiquinone-8: 2 protons), EC 1.18.99.1
   2 H+ [cytosol] + H2 [cytosol] + Ubiquinone-8 [cytosol] -> 2 H+ [extracellular space] + Ubiquinol-8 [cytosol]
   Genes: MTC_RS02355

2. succinate dehyrdogenase
   FADH2 + Ubiquinone-8 -> FAD + H+ + Ubiquinol-8  (cytosol)
   Genes: MTC_RS11275

3. Hydrogenase (menaquinone8: 2 protons), EC 1.18.99.1
   2 H+ [cytosol] + H2 [cytosol] + Menaquinone 8 [cytosol] -> 2 H+ [extracellular space] + Menaquinol 8 [cytosol]
   Genes: MTC_RS02355

4. Hydrogenase (Demethylmenaquinone-8: 2 protons), EC 1.18.99.1
   2 H+ [cytosol] + H2 [cytosol] + 2-Demethylmenaquinone 8 [cytosol] <-> 2 H+ [extracellular space] + 2-Demethylmenaquinol 8 [cytosol]
   Genes: MTC_RS02355

Genes: MTC_RS02355, MTC_RS11275

Subsystem: Oxidative Phosphorylation